Sulfate assimilation in Anseranas semipalmata

Class: Sulfur metabolism. Proteins placed by automatic annotation (unreviewed entries).

Other members. Genes: Papss2 (ANSSEM_R13140, A0A7K9VCX8)
